AGORA2 Parabacteroides distasonis ERR2230146, a genome-scale metabolic model of Parabacteroides distasonis ERR2230146: subsystems with one or two reactions
Reactions are grouped by the subsystem they have in other AGORA2 strains.

Aminobenzoate degradation
- 4-nitrophenyl phosphate(2-) + H2O → H+ + phosphate + 4-Hydroxynitrobenzene, p-Nitrophenol in the cytoplasm. 4-Nitrophenyl phosphate phosphohydrolase (EC 3.1.3.1, 3.1.3.2, 3.1.3.41), encoded by ERR2230146.contigs.RAST.CDS.3360 or ERR2230146.contigs.RAST.CDS.1541 or ERR2230146.contigs.RAST.CDS.3148 or ERR2230146.contigs.RAST.CDS.3150.

Butanoate metabolism
- (R)-Acetoin + CoA + NAD+ ⇌ Acetaldehyde + Acetyl-CoA + H+ + NADH in the cytoplasm. acetoin dehydrogenase complex (EC 2.3.1.190), encoded by ERR2230146.contigs.RAST.CDS.4164 and ERR2230146.contigs.RAST.CDS.4164 and ERR2230146.contigs.RAST.CDS.4165 and ERR2230146.contigs.RAST.CDS.4167.

Phosphonate and phosphinate metabolism
- (2-Aminoethyl)phosphonate + Pyruvate → L-alanine + Phosphonoacetaldehyde in the cytoplasm. 2 aminoethylphosphonate pyruvate transaminase (EC 2.6.1.37), encoded by ERR2230146.contigs.RAST.CDS.266.

Beta-alanine metabolism
- L-aspartate + H+ → beta-alanine + CO2 in the cytoplasm. Aspartate 1-Decarboxylase (EC 4.1.1.11, 4.1.1.15), encoded by ERR2230146.contigs.RAST.CDS.2428.

Benzoate degradation
- 2-Carboxy-2,5-dihydro-5-oxofuran-2-acetate + H+ → 5-Oxo-4,5-dihydrofuran-2-acetate + CO2 in the cytoplasm. 4-carboxymuconolactone decarboxylase (EC 4.1.1.44), encoded by ERR2230146.contigs.RAST.CDS.3292 or ERR2230146.contigs.RAST.CDS.4189 or ERR2230146.contigs.RAST.CDS.3949.

Nucleotide sugar metabolism
- dTTP + D-Glucose 1-phosphate + H+ → dTDP-glucose(2-) + Diphosphate in the cytoplasm. Glucose-1-Phosphate Thymidylyltransferase (EC 2.7.7.24), encoded by ERR2230146.contigs.RAST.CDS.4130 or ERR2230146.contigs.RAST.CDS.211 or ERR2230146.contigs.RAST.CDS.1389.
- dTDP-glucose(2-) → dTDP-4-dehydro-6-deoxy-alpha-D-glucose(2-) + H2O in the cytoplasm. DTDPglucose 4, 6-Dehydratase (EC 4.2.1.46), encoded by ERR2230146.contigs.RAST.CDS.2479 or ERR2230146.contigs.RAST.CDS.1392 or ERR2230146.contigs.RAST.CDS.208.

tRNA Charging
- L-Glutamyl-tRNA(Glu) + H+ + NADPH → L-Glutamate 1-semialdehyde + NADP+ + tRNA (Glu) in the cytoplasm. glutamyl-tRNA reductase (EC 1.2.1.70), no gene assigned.
- ATP + L-glutamate + tRNA (Glu) → AMP + L-Glutamyl-tRNA(Glu) + Diphosphate in the cytoplasm. Glutamyl-tRNA synthetase (EC 6.1.1.17), encoded by ERR2230146.contigs.RAST.CDS.3873.

Tetrahydrobiopterin metabolism
- GTP + H2O → 7,8-dihydroneopterin 3-triphosphate(4-) + Formate + H+ in the cytoplasm. GTP Cyclohydrolase I (EC 3.5.4.16), encoded by ERR2230146.contigs.RAST.CDS.4669.
- 7,8-dihydroneopterin 3-triphosphate(4-) → 6-pyruvoyl-5,6,7,8-tetrahydropterin + triphosphate(5-) in the cytoplasm. 6-Pyruvoyltetrahydropterin Synthase (EC 4.2.3.12), encoded by ERR2230146.contigs.RAST.CDS.1944.

Nucleotide salvage pathway
- Guanine + 5-Phospho-alpha-D-ribose 1-diphosphate → GMP + Diphosphate in the cytoplasm. Guanine Phosphoribosyltransferase (EC 2.4.2.22, 2.4.2.7, 2.4.2.8), encoded by ERR2230146.contigs.RAST.CDS.2934.
- Hypoxanthine + 5-Phospho-alpha-D-ribose 1-diphosphate → IMP + Diphosphate in the cytoplasm. Hypoxanthine Phosphoribosyltransferase (Hypoxanthine) (EC 2.4.2.8), encoded by ERR2230146.contigs.RAST.CDS.2934.

Miscellaneous
- CO2 + H2O ⇌ H+ + Bicarbonate in the cytoplasm. Carboxylic Acid Dissociation (EC 4.2.1.1), encoded by ERR2230146.contigs.RAST.CDS.3635.

Squalene and cholesterol synthesis
- Isopentenyl diphosphate ⇌ Dimethylallyl diphosphate in the cytoplasm. Isopentenyl-Diphosphate D-Isomerase (EC 5.3.3.2), encoded by ERR2230146.contigs.RAST.CDS.4480.

Aminophosphonate metabolism
- H2O + Phosphonoacetaldehyde → Acetaldehyde + phosphate in the cytoplasm. phosphonoacetaldehyde hydrolase (EC 3.11.1.1), encoded by ERR2230146.contigs.RAST.CDS.265.

Oxidative phosphorylation
- H2O + Diphosphate → H+ + 2 phosphate in the cytoplasm. Inorganic Diphosphatase (EC 3.6.1.1), no gene assigned.
- H2O + triphosphate(5-) → H+ + phosphate + Diphosphate in the cytoplasm. Inorganic Triphosphatase (EC 3.6.1.25), no gene assigned.

Others
- NADP+ + Protein dithiol ⇌ H+ + NADPH + Protein disulfide in the cytoplasm. NADPH protein-disulfide oxidoreductase, encoded by ERR2230146.contigs.RAST.CDS.3763.
- H2O + Peptide-L-methionine + Oxidized thioredoxin ⇌ Peptide-L-methionine (R)-S-oxide + Reduced thioredoxin in the cytoplasm. Peptide-methionine thioredoxin-disulfide S-oxidoreductase, encoded by ERR2230146.contigs.RAST.CDS.3954.

Lipoate metabolism
- ATP + Lipoate ⇌ lipoyl-AMP(1-) + Diphosphate in the cytoplasm. RE1944 (EC 2.3.1.65), encoded by ERR2230146.contigs.RAST.CDS.4166.

Sulfur metabolism
- ATP + GTP + H2O + sulfate → 5-adenylyl sulfate(2-) + GDP + phosphate + Diphosphate in the cytoplasm. Sulfate adenyltransferase (EC 2.7.7.4), encoded by ERR2230146.contigs.RAST.CDS.4743 and ERR2230146.contigs.RAST.CDS.4742.
- H+ + NADPH + Oxidized thioredoxin ⇌ NADP+ + Reduced thioredoxin in the cytoplasm. Thioredoxin reductase (EC 1.8.1.9), encoded by ERR2230146.contigs.RAST.CDS.1353.